One subsystem of Gut microbiome atlas model msp_0476, a genome-scale metabolic model of Muribaculaceae bacterium sp5 (metagenomic species pangenome msp_0476): 10 reactions.
The model file names no subsystems; reactions are grouped by the subsystem or pathway that their identifiers have in BiGG, VMH, KEGG or MetaCyc, so a group may be only a fragment of its pathway.

- H2O + 3-Methyl-2-oxobutanoate + 5-10-Methylenetetrahydrofolate <-> Tetrahydrofolate + 2-Dehydropantoate in the cytosol. 5,10-Methylenetetrahydrofolate:3-methyl-2-oxobutanoate (EC 2.1.2.11), no gene assigned.
- ATP + Pantetheine -> ADP + Phosphopantetheine in the cytosol. ATP:pantothenate 4'-phosphotransferase (EC 2.7.1.33, 2.7.1.34), no gene assigned.
- ATP + Phosphopantetheine <-> PPi + Dephospho-CoA in the cytosol. ATP:pantetheine-4'-phosphate adenylyltransferase (EC 2.7.7.3), no gene assigned.
- ATP + Dephospho-CoA -> ADP + CoA in the cytosol. ATP:dephospho-CoA 3'-phosphotransferase (EC 2.7.1.24), no gene assigned.
- H2O + Dephospho-CoA -> AMP + Phosphopantetheine in the cytosol. Dephospho-CoA nucleotidohydrolase (EC 3.6.1.9), no gene assigned.
- ATP + N-Pantothenoylcysteine <-> ADP + (R)-4'-Phosphopantothenoyl-L-cysteine in the cytosol. ATP:pantothenate 4'-phosphotransferase (EC 2.7.1.33), no gene assigned.
- H+ + (R)-4'-Phosphopantothenoyl-L-cysteine -> CO2 + Phosphopantetheine in the cytosol. N-[(R)-4'-Phosphopantothenoyl]-L-cysteine carboxy-lyase (EC 4.1.1.36), no gene assigned.
- CoA + apo-ACP -> Adenosine 3-5-bisphosphate + ACP in the cytosol. CoA:apo-[acyl-carrier-protein] pantetheinephosphotransferase (EC 2.7.8.7), no gene assigned.
- ATP + PAN -> ADP + 4-phosphopantothenate in the cytosol. ATP:pantothenate 4'-phosphotransferase (EC 2.7.1.33), no gene assigned.
- CTP + L-Cysteine + 4-phosphopantothenate -> PPi + CMP + (R)-4'-Phosphopantothenoyl-L-cysteine in the cytosol. phosphopantothenate-cysteine ligase (EC 6.3.2.5), no gene assigned.

Subsystem: Pantothenate and CoA biosynthesis